pyrimidine nucleobases salvage I

Organism: Zea mays M37W
Source: MaizeGDB_E2P2_M37W E2P2 pathway table (computationally predicted pathway/genome database)

Identifier: PWY-7183
Synonyms: uracil salvage
Pathway class: Pyrimidine Nucleotide Salvage
Linked pathways: UMP -> UTP and CTP de novo biosynthesis
Evidence in the reference record: experimental

Summary (from the reference record of this pathway):
General Background The essential ribonucleoside triphosphates (UTP and CTP) can be synthesized either de novo (see superpathway of pyrimidine ribonucleotides de novo biosynthesis) or by utilizing free pyrimidine bases (uracil and cytosine) or their nucleosides (uridine and cytidine) by importing them from the environment. Both free bases and nucleosides can be imported into the cell by specialized transporters [PMID 8982282, 22616996, 22857534]. On the other hand, nucleotides (which are phosphorylated) can not be imported due to their negative charge, and thus can not be salvaged from the environment. Salvage is very important for many types of organisms and cells. Studies with the plant Arabidopsis thaliana showed that uracil salvage is necessary for early development [PMID 19563437] and that uridine salvage plays a crucial role in photoassimilate allocation and partioning [PMID 21828290]. The inability to salvage uracil caused a light-dependent dramatic pale-green to albino phenotype, dwarfism and the inability to produce viable progeny in loss-of-function mutants [PMID 19563437]. In mammals it is generally accepted that only the liver and kidney maintain de novo pyrimidine and purine synthesis, and supply other tissues and organs, including the brain, with pyrimidine nucleosides (mainly uridine) and purine nucleosides and bases for nucleotide synthesis [PMID 11782482, 15772079, 16769123]. Any of the pyrimidine bases and pyrimidine nucleosides can in theory serve as a total source of pyrimidine for ribonucleoside triphosphates biosynthesis (and subsequently for deoxyribonucleoside triphosphates synthesis). It is well documented that yeast prefer to salvage nucleobases, while animals prefer the salvage of nucleosides. About This Pathway The key enzyme in the salvage of the pyrimidine nucleobase uracil is uracil phosphoribosyltransferase (UPRT) (EC 2.4.2.9), which transfers a phosphoribosyl group from 5-phospho-α-D-ribose 1-diphosphate (PRPP) to uracil, generating UMP in a single step. The enzyme is found in archaea, bacteria, lower eukaryotes and plants [PMID 16660311, 216696, 2189783, 8856065, 11773618, 14658380]. This pathway was shown to be the major route for uracil salvage in potato tubers [PMID 12244448]. Mammals lack the enzyme, and thereby are unable to perform the one-step salvage of uracil [PMID 15685165] and are limited to recycling pyrimidine nucleosides via uridine kinases (see pyrimidine ribonucleosides salvage I). Some archaea, bacteria and lower eukaryotes that possess the enzyme cytosine deaminase (EC 3.5.4.1) are also able to salvage exogenously supplied cytosine by converting it to uracil (see pyrimidine nucleobases salvage II).

Steps:
1. 5-phospho-α-D-ribose 1-diphosphate + uracil => diphosphate + UMP (EC 2.4.2.9; URACIL-PRIBOSYLTRANS-RXN)
   enzyme: uracil phosphoribosyltransferase, encoded by Zm00032ab037550, Zm00032ab105690, Zm00032ab108710, Zm00032ab109630, Zm00032ab217360, Zm00032ab236780, Zm00032ab302250, Zm00032ab430690

Genes (8): Zm00032ab037550, Zm00032ab105690, Zm00032ab108710, Zm00032ab109630, Zm00032ab217360, Zm00032ab236780, Zm00032ab302250, Zm00032ab430690
